Pyridoxal 5'-phosphate biosynthesis in Paenalicyclobacillus macrosporangiidus

Class: Cofactor biosynthesis. Proteins placed by automatic annotation (unreviewed entries).

Member: pyridoxal 5'-phosphate synthase (glutamine hydrolyzing) (EC 4.3.3.6). Genes: pdxS (SAMN05421543_12254, A0A1I7L1E0)
  aldehydo-D-ribose 5-phosphate + D-glyceraldehyde 3-phosphate + L-glutamine = pyridoxal 5'-phosphate + L-glutamate + phosphate + 3 H2O + H(+) [RHEA:31507]
Member: pyridoxal 5'-phosphate synthase (glutamine hydrolyzing) (EC 4.3.3.6); glutaminase (EC 3.5.1.2). Genes: pdxT (SAMN05421543_12253, A0A1I7L123)
  aldehydo-D-ribose 5-phosphate + D-glyceraldehyde 3-phosphate + L-glutamine = pyridoxal 5'-phosphate + L-glutamate + phosphate + 3 H2O + H(+) [RHEA:31507]
  L-glutamine + H2O = L-glutamate + NH4(+) [RHEA:15889]
